One subsystem of EMBL GEMs Cryobacterium psychrotolerans CGMCC 1 5382, a genome-scale metabolic model of Cryobacterium psychrotolerans CGMCC 1 5382: 3 reactions and 5 genes.
The model file names no subsystems; reactions are grouped by the subsystem or pathway that their identifiers have in BiGG, VMH, KEGG or MetaCyc, so a group may be only a fragment of its pathway.

- L-Alanine + H2O + NAD+ => H+ + NADH + Ammonium + Pyruvate in the cytosol. L-alanine dehydrogenase (EC 1.4.1.1), encoded by WP_092321644.1 or WP_092323671.1.
- L-Glutamate 5-semialdehyde + H2O + NAD+ => L-Glutamate + 2 H+ + NADH in the cytosol. PUTA3 (EC 1.2.1.88), encoded by WP_092323422.1.
- N2-Acetyl-L-ornithine + L-Glutamate <=> N-Acetyl-L-glutamate + Ornithine in the cytosol. Ornithine transacetylase (EC 2.3.1.35), encoded by WP_092322135.1 or WP_092325056.1.

Subsystem: Amino Acid Metabolism